Urate degradation in Chlamydomonas schloesseri

Class: Purine metabolism. Proteins placed by automatic annotation (unreviewed entries).

Sub-pathway: (S)-allantoin from urate
Step 1 of 3: factor independent urate hydroxylase (EC 1.7.3.3). Genes: HYH02_004108 (A0A835WPX3)
  urate + O2 + H2O = 5-hydroxyisourate + H2O2 [RHEA:21368]
